A KEGG organism pathway
Organism: Paludihabitans sp. MB14-C6 (Prokaryotes > Bacteria > Clostridia > Paludihabitans)
Projected from a reference pathway through KEGG orthologs, so not all of it need apply to this organism.

## Reactions
- L-Alanine <=> D-Alanine (R00401, EC 5.1.1.1). Catalysed by alanine racemase: alr (RBG61_05160).
- D-Alanine => D-Alanyl-D-alanine. ATP + 2 D-Alanine <=> ADP + Orthophosphate + D-Alanyl-D-alanine (R01150, EC 6.3.2.4). Catalysed by D-alanine-D-alanine ligase: RBG61_08635.
- L-Aspartate <=> D-Aspartate (R00491, EC 5.1.1.13). Catalysed by aspartate racemase: RBG61_09495.
- D-Glutamate => UDP-N-acetylmuramoyl-L-alanyl-D-glutamate. ATP + UDP-N-acetylmuramoyl-L-alanine + D-Glutamate <=> ADP + Orthophosphate + UDP-N-acetylmuramoyl-L-alanyl-D-glutamate (R02783, EC 6.3.2.9). Catalysed by UDP-N-acetylmuramoylalanine--D-glutamate ligase: murD (RBG61_04220).
- L-Glutamate <=> D-Glutamate (R00260, EC 5.1.1.3). Catalysed by glutamate racemase: murI (RBG61_08630).
- LL-2,6-Diaminoheptanedioate <=> meso-2,6-Diaminoheptanedioate (R02735, EC 5.1.1.7). Catalysed by diaminopimelate epimerase: dapF (RBG61_00770).
- meso-2,6-Diaminoheptanedioate => L-Lysine. meso-2,6-Diaminoheptanedioate <=> L-Lysine + CO2 (R00451, EC 4.1.1.20). Catalysed by diaminopimelate decarboxylase: RBG61_05455.

Name of this pathway: D-Amino acid metabolism - Paludihabitans sp. MB14-C6
KEGG pathway palm00470
Class: Metabolism > Metabolism of other amino acids
